Lipoprotein biosynthesis (diacylglyceryl transfer) in Niabella drilacis

Class: Protein modification. Proteins placed by automatic annotation (unreviewed entries).

Member: phosphatidylglycerol--prolipoprotein diacylglyceryl transferase (EC 2.5.1.145). Genes: lgt (SAMN04487894_101204, A0A1G6IGR6)
  L-cysteinyl-[prolipoprotein] + a 1,2-diacyl-sn-glycero-3-phospho-(1'-sn-glycerol) = an S-1,2-diacyl-sn-glyceryl-L-cysteinyl-[prolipoprotein] + sn-glycerol 1-phosphate + H(+) [RHEA:56712]
